Organism: Marinobacter antarcticus. Proteins placed by automatic annotation (unreviewed entries).

Member: long-chain-acyl-CoA dehydrogenase (EC 1.3.8.8); medium-chain acyl-CoA dehydrogenase (EC 1.3.8.7). Genes: SAMN05216369_0722 (A0A1M6Q706), SAMN05216369_0880 (A0A1M6QF25)
  a long-chain 2,3-saturated fatty acyl-CoA + oxidized [electron-transfer flavoprotein] + H(+) = a long-chain (2E)-enoyl-CoA + reduced [electron-transfer flavoprotein] [RHEA:17721]
  a medium-chain 2,3-saturated fatty acyl-CoA + oxidized [electron-transfer flavoprotein] + H(+) = a medium-chain (2E)-enoyl-CoA + reduced [electron-transfer flavoprotein] [RHEA:14477]
Member: acetyl-CoA C-acyltransferase (EC 2.3.1.16). Genes: fadA (SAMN05216369_2573, A0A1M6U3M8)
  an acyl-CoA + acetyl-CoA = a 3-oxoacyl-CoA + CoA [RHEA:21564]
Member: 3-hydroxyacyl-CoA dehydrogenase (EC 1.1.1.35). Genes: SAMN05216369_0223 (A0A1M6PD18), SAMN05216369_2572 (A0A1M6U3J9), SAMN05216369_3492 (A0A1M6W559)
  a (3S)-3-hydroxyacyl-CoA + NAD(+) = a 3-oxoacyl-CoA + NADH + H(+) [RHEA:22432]
Other members. Genes: SAMN05216369_3095 (A0A1M6V4T4)

Pathway: fatty acid beta-oxidation (lipid metabolism) in Marinobacter antarcticus.
